Pathway: Biosynthesis of various plant secondary metabolites - Nocardia vulneris
KEGG pathway nvu00999
Organism: Nocardia vulneris (Prokaryotes > Bacteria > Actinomycetota > Nocardia)
Derived from the reference map by orthology, which does not show that the pathway is active here.
Only part of this genome's gene assignments is listed here.
Class: Metabolism > Biosynthesis of other secondary metabolites

Reactions
* L-Methionine => S-Adenosyl-L-methionine. Orthophosphate + Diphosphate + S-Adenosyl-L-methionine <=> ATP + L-Methionine + H2O (R00177, EC 2.5.1.6). Catalysed by S-adenosylmethionine synthetase: metK (V7968_36025).
